Organism: Actinacidiphila oryziradicis. Proteins placed by automatic annotation (unreviewed entries).

Sub-pathway: AMP from IMP
Step 1 of 2: adenylosuccinate synthase (EC 6.3.4.4). Genes: purA (FCI23_13160, A0A4U0SN83)
  IMP + L-aspartate + GTP = N(6)-(1,2-dicarboxyethyl)-AMP + GDP + phosphate + 2 H(+) [RHEA:15753]
Step 2 of 2: adenylosuccinate lyase (EC 4.3.2.2). Genes: FCI23_33110 (A0A4U0SBS5)
  N(6)-(1,2-dicarboxyethyl)-AMP = fumarate + AMP [RHEA:16853]
  (2S)-2-[5-amino-1-(5-phospho-beta-D-ribosyl)imidazole-4-carboxamido]succinate = 5-amino-1-(5-phospho-beta-D-ribosyl)imidazole-4-carboxamide + fumarate [RHEA:23920]

Pathway: AMP biosynthesis via de novo pathway (purine metabolism) in Actinacidiphila oryziradicis.
